# Virion - Human immunodeficiency virus - Sinocyclocheilus anshuiensis
KEGG pathway sanh03260
Organism: Sinocyclocheilus anshuiensis (Eukaryotes > Animals > Fishes > Cypriniformes)
Derived from the reference map by orthology, which does not show that the pathway is active here.
Class: Genetic Information Processing > Information processing in viruses

## Genes
* 107671215: uncharacterized protein LOC107671215 [K06454]
* cd4-1 (107700156): uncharacterized protein LOC107700156 isoform X1 [K06454]
* 107703688: C-type lectin domain family 4 member L/M [K06563]
